Polyunsaturated fatty acid biosynthesis in Solea senegalensis

Class: Lipid metabolism. Proteins placed by automatic annotation (unreviewed entries).

Member: very-long-chain 3-oxoacyl-CoA synthase (EC 2.3.1.199). Genes: ELOVL5 (G8IIS1)
  a very-long-chain acyl-CoA + malonyl-CoA + H(+) = a very-long-chain 3-oxoacyl-CoA + CO2 + CoA [RHEA:32727]
  (5Z,8Z,11Z,14Z)-eicosatetraenoyl-CoA + malonyl-CoA + H(+) = (7Z,10Z,13Z,16Z)-3-oxodocosatetraenoyl-CoA + CO2 + CoA [RHEA:36475]
  (9Z,12Z,15Z)-octadecatrienoyl-CoA + malonyl-CoA + H(+) = (11Z,14Z,17Z)-3-oxoeicosatrienoyl-CoA + CO2 + CoA [RHEA:36523]
  (9Z,12Z)-octadecadienoyl-CoA + malonyl-CoA + H(+) = (11Z,14Z)-3-oxoicosa-11,14-dienoyl-CoA + CO2 + CoA [RHEA:36503]
  (9Z)-octadecenoyl-CoA + malonyl-CoA + H(+) = 3-oxo-(11Z)-eicosenoyl-CoA + CO2 + CoA [RHEA:36511]
  (9Z)-hexadecenoyl-CoA + malonyl-CoA + H(+) = 3-oxo-(11Z)-octadecenoyl-CoA + CO2 + CoA [RHEA:39675]
  (6Z,9Z,12Z)-octadecatrienoyl-CoA + malonyl-CoA + H(+) = 3-oxo-(8Z,11Z,14Z)-eicosatrienoyl-CoA + CO2 + CoA [RHEA:35379]
  (6Z,9Z,12Z,15Z)-octadecatetraenoyl-CoA + malonyl-CoA + H(+) = 3-oxo-(8Z,11Z,14Z,17Z)-eicosatetraenoyl-CoA + CO2 + CoA [RHEA:35391]
  (11Z)-octadecenoyl-CoA + malonyl-CoA + H(+) = 3-oxo-(13Z)-eicosenoyl-CoA + CO2 + CoA [RHEA:39679]
Member: acyl-CoA (8-3)-desaturase (EC 1.14.19.44). Genes: G8HYS6
  (8Z,11Z,14Z,17Z)-eicosatetraenoyl-CoA + 2 Fe(II)-[cytochrome b5] + O2 + 2 H(+) = (5Z,8Z,11Z,14Z,17Z)-eicosapentaenoyl-CoA + 2 Fe(III)-[cytochrome b5] + 2 H2O [RHEA:46420]
